DUMP biosynthesis in Burhinus bistriatus

Class: Pyrimidine metabolism. Proteins placed by automatic annotation (unreviewed entries).

Sub-pathway: dUMP from dCTP (dUTP route)
Step 2 of 2: dUTP diphosphatase (EC 3.6.1.23). Genes: Dut (BURBIS_R11331, A0A7K4TB98)
  dUTP + H2O = dUMP + diphosphate + H(+) [RHEA:10248]
